A KEGG organism pathway
Organism: Salinimonas sediminis (Prokaryotes > Bacteria > other Gammaproteobacteria > Salinimonas)
Derived from the reference map by orthology, which does not show that the pathway is active here.

Interactions and regulation (reference wiring, genes placed by orthology):
  Key: -> activation, -| inhibition, => induced expression, =| repressed expression, --- binding, -+- dissociation, ..> indirect effect, -/- lost interaction, ... state change.
  D0Y50_07470 [MMAB] -> Cob(II)alamin (binding/association)

Genes:
  D0Y50_07470: cob(I)yrinic acid a,c-diamide adenosyltransferase [K00798; EC 2.5.1.17]
  D0Y50_04940: methionine synthase [K00548; EC 2.1.1.13]

The pathway described above: Cobalamin transport and metabolism - Salinimonas sediminis
KEGG pathway salm04980
Class: Organismal Systems > Digestive system
